Methylglyoxal degradation in Tolypocladium capitatum

Class: Secondary metabolite metabolism. Proteins placed by automatic annotation (unreviewed entries).

Sub-pathway: (R)-lactate from methylglyoxal
Step 2 of 2: hydroxyacylglutathione hydrolase (EC 3.1.2.6). Genes: TCAP_05216 (A0A2K3QBE0)
  an S-(2-hydroxyacyl)glutathione + H2O = a 2-hydroxy carboxylate + glutathione + H(+) [RHEA:21864]

Not placed at a step:
Other members. Genes: TCAP_00256 (A0A2K3QQL2)
